RNA biosynthesis > RNA polymerase II-dependent transcription > transcription co-activation > MEDIATOR complex > tail module > component MED2/MED29/MED32
Secale cereale, MapMan bin assignment (PLAZA 5.0)

Identifier: 15.3.4.4.3.1
Parent bin: RNA biosynthesis > RNA polymerase II-dependent transcription > transcription co-activation > MEDIATOR complex > tail module

Genes assigned to this bin (1):
- GWHGASIY001723
